Alanine and Aspartate Metabolism in Streptomyces yerevanensis NRRL B 16943
Subsystem of EMBL GEMs Streptomyces yerevanensis NRRL B 16943, a genome-scale metabolic model of Streptomyces yerevanensis NRRL B 16943. It holds 8 reactions and 15 genes.
The model file names no subsystems; reactions are grouped by the subsystem or pathway that their identifiers have in BiGG, VMH, KEGG or MetaCyc, so a group may be only a fragment of its pathway.

reaction | equation | compartment | EC | gene rule | PMID
ALAR: Alanine racemase | L-Alanine ⇌ D-Alanine | cytosol | 5.1.1.1 | WP_033329566.1 | -
DAAD: D-Amino acid dehydrogenase | D-Alanine + FAD + H2O → FADH2 + Ammonium + Pyruvate | cytosol | 1.4.99.1 | WP_033318611.1 or WP_078491667.1 | -
ALATA_L: L-alanine transaminase | 2-Oxoglutarate + L-Alanine ⇌ L-Glutamate + Pyruvate | cytosol | 2.6.1.2 | WP_033319952.1 or WP_033325208.1 or WP_033326795.1 | -
ASPTA: Aspartate transaminase | 2-Oxoglutarate + L-Aspartate ⇌ L-Glutamate + Oxaloacetate | cytosol | 2.6.1.1 | WP_033318104.1 or WP_033320341.1 or WP_033321846.1 or WP_033326795.1 or WP_078491693.1 | -
ASPTA6: E L-alanine-alpha-keto acid aminotransferase | L-Alanine + Oxaloacetate ⇌ L-Aspartate + Pyruvate | cytosol | 2.6.1.12 | WP_033318104.1 | -
ASNS1: Asparagine synthase (glutamine-hydrolysing) | L-Aspartate + ATP + L-Glutamine + H2O → AMP + L-Asparagine + L-Glutamate + H+ + Diphosphate | cytosol | 6.3.5.4 | WP_033318805.1 or WP_033324685.1 or WP_078492361.1 | -
ASPO1: L-aspartate oxidase | L-Aspartate + H2O + O2 → Hydrogen peroxide + Ammonium + Oxaloacetate | cytosol | 1.4.3.2 | WP_033321659.1 | -
ASPT: L-aspartase | L-Aspartate → Fumarate + Ammonium | cytosol | 4.3.1.1 | WP_033318527.1 | -